Organism: Humulus lupulus
Source: HopCyc enzyme list, placed on PMN pathways by enzyme name (computationally predicted pathway/genome database)

Reactions in order:
1. 2 superoxide + 2 H+ => hydrogen peroxide + dioxygen (EC 1.15.1.1; location: periplasm (sensu Gram-negative Bacteria), cytosol)
   enzyme: superoxide dismutase, encoded by 000241F.G87, 000468F.G22, 000196F.G94, 003433F.G18, 005550F.G11, 000238F.G6, 006311F.G5, 004860F.G4, 001092F.G15, 005281F.G7, 009220F.G3, 010652F.G4
2. 2 hydrogen peroxide => 2 H2O + dioxygen (EC 1.11.1.6, 1.11.1.21; location: periplasm (sensu Gram-negative Bacteria), cytosol)
   enzyme: catalase, encoded by 002879F.G2, 002879F.G3, 004850F.G23
3. hydrogen peroxide + Fe2+ => hydroxyl radical + OH- + Fe3+ (spontaneous)
   follows step 1
4. 2 glutathione + hydrogen peroxide => glutathione disulfide + 2 H2O (EC 1.11.1.9)
   enzyme: glutathione peroxidase, encoded by 000096F.G23, 005273F.G5, 005852F.G2, 001390F.G3, 000061F.G24, 002950F.G15, 002950F.G8, 002950F.G6
   follows step 1

Genes (23): 000241F.G87, 000468F.G22, 000196F.G94, 003433F.G18, 005550F.G11, 000238F.G6, 006311F.G5, 004860F.G4, 001092F.G15, 005281F.G7, 009220F.G3, 010652F.G4, 002879F.G2, 002879F.G3, 004850F.G23, 000096F.G23, 005273F.G5, 005852F.G2, 001390F.G3, 000061F.G24, 002950F.G15, 002950F.G8, 002950F.G6

Pathway name: reactive oxygen species degradation

Identifier: DETOX1-PWY-1
Synonyms: removal of superoxide radicals
Pathway class: Reactive Oxygen Species Degradation
Sub-pathways: superoxide radicals degradation
Evidence in the reference record: computational
